1348632.3 (emmamglass/ProbioticsAndWomensHealth): Glyoxylate and dicarboxylate metabolism
Organism: Pseudolactococcus plantarum NBRC 100936
7 reactions and 9 genes.
The model file names no subsystems; reactions are grouped by the subsystem or pathway that their identifiers have in BiGG, VMH, KEGG or MetaCyc, so a group may be only a fragment of its pathway.
Identifiers like lpk:LACPI_0825 are KEGG genes, often of other species, which seem to stand in for this genome's matching genes.

1. Formyltetrahydrofolate Hydrolase, EC 3.5.1.10
   10-Formyltetrahydrofolate + H2O ⇌ Formate + H+ + Tetrahydrofolate  (cytosol)
   Genes: hwa:HQ_3129A

2. Aminomethyltransferase, EC 1.4.4.2, 1.8.1.4, 2.1.2.10
   NAD + Glycine + Tetrahydrofolate ⇌ NADH + CO2 + NH3 + 5-10-Methylenetetrahydrofolate  (cytosol)
   Genes: lpk:LACPI_0825

3. (3R)-3-Hydroxybutanoyl-CoA hydro-lyase, EC 4.2.1.55
   (R)-3-Hydroxybutanoyl-CoA ⇌ Crotonyl-CoA + H2O  (cytosol)
   Genes: lpk:LACPI_1377

4. Phosphoglycolate Phosphatase, Glyoxysomal, EC 3.1.3.18
   2-Phosphoglycolate + H2O → Phosphate + Glycolate  (cytosol)
   Genes: lsj:LSJ_1548c or laca:LAC1533_0574 or lpk:LACPI_0868

5. (S)-2-Hydroxy-Acid Oxidase, EC 1.1.3.15
   O2 + Glycolate → H2O2 + Glyoxalate  (cytosol)
   Genes: lrn:CMV25_01150

6. Glycolate dehydrogenase (NAD), EC 1.1.1.26, 1.1.1.29, 1.1.99.14
   NAD + Glycolate ⇌ NADH + Glyoxalate + H+  (cytosol)
   Genes: tey:GLW17_11265

7. Glyoxylate Reductase (Nadp+), EC 1.1.1.26, 1.1.1.79
   NADP + Glycolate ⇌ NADPH + Glyoxalate + H+  (cytosol)
   Genes: spae:E2C16_00295

Genes: hwa:HQ_3129A, lrn:CMV25_01150, tey:GLW17_11265, lpk:LACPI_1377, lsj:LSJ_1548c, laca:LAC1533_0574, lpk:LACPI_0868, lpk:LACPI_0825, spae:E2C16_00295